One subsystem of KBase model GCF_000151105.2, a genome-scale metabolic model of Thermococcus barophilus MP: 29 reactions and 19 genes.
The model file names no subsystems; reactions are grouped by the subsystem or pathway that their identifiers have in BiGG, VMH, KEGG or MetaCyc, so a group may be only a fragment of its pathway.

1. ATP:AMP phosphotransferase, EC 2.7.4.3
   ATP + AMP + H+ ⇌ 2 ADP  (cytosol)
   Genes: TERMP_RS03290

2. 1-(5-Phospho-D-ribosyl)-5-amino-4-imidazolecarboxylate carboxy-lyase, EC 4.1.1.21
   H+ + 5'-Phosphoribosyl-4-carboxy-5-aminoimidazole → CO2 + AIR  (cytosol)
   Genes: purE or purE

3. 2-(Formamido)-N1-(5-phosphoribosyl)acetamidine cyclo-ligase (ADP-forming), EC 6.3.3.1
   ATP + 5'-Phosphoribosylformylglycinamidine ⇌ ADP + Phosphate + H+ + AIR  (cytosol)
   Genes: purM

4. rxn04457
   5-Hydroxy-2-oxo-4-ureido-2,5-dihydro-1H-imidazole-5-carboxylate → CO2 + (R)-Allantoin  (cytosol)

5. 5-phosphoribosylamine:diphosphate phospho-alpha-D-ribosyltransferase (glutamate-amidating), EC 2.4.2.14
   H2O + L-Glutamine + PRPP → PPi + L-Glutamate + H+ + 5-Phosphoribosylamine  (cytosol)
   Genes: purF

6. 5-Phospho-D-ribosylamine:glycine ligase (ADP-forming), EC 6.3.4.13
   ATP + Glycine + 5-Phosphoribosylamine → ADP + Phosphate + H+ + GAR  (cytosol)
   Genes: purD

7. ATP:GDP phosphotransferase, EC 2.7.4.6
   ATP + GDP ⇌ ADP + GTP  (cytosol)
   Genes: ndk

8. IMP:L-aspartate ligase (GDP-forming), EC 6.3.4.4
   GTP + L-Aspartate + IMP → Phosphate + GDP + 2 H+ + Adenylosuccinate  (cytosol)
   Genes: TERMP_RS05400

9. N6-(1,2-dicarboxyethyl)AMP AMP-lyase (fumarate-forming), EC 4.3.2.2
   Adenylosuccinate ⇌ AMP + Fumarate  (cytosol)
   Genes: purB

10. 1-(5'-Phosphoribosyl)-5-amino-4-(N-succinocarboxamide)-imidazole AMP-lyase, EC 4.3.2.2
   SAICAR ⇌ H+ + Fumarate + AICAR  (cytosol)
   Genes: purB

11. 5-formaminoimidazole-4-carboxamide-1-beta-D-ribofuranosyl 5'-monophosphate synthetase, EC 6.3.4.-, 6.3.4.23
   ATP + Formate + AICAR → ADP + Phosphate + FAICAR  (cytosol)

12. IMP 1,2-hydrolase (decyclizing), EC 2.1.2.3, 3.5.4.10
   H2O + IMP ⇌ FAICAR  (cytosol)
   Genes: TERMP_RS10070

13. GMP:diphosphate 5-phospho-alpha-D-ribosyltransferase, EC 2.4.2.22, 2.4.2.7, 2.4.2.8
   PRPP + Guanine → PPi + H+ + GMP  (cytosol)
   Genes: TERMP_RS02570

14. ATP:GMP phosphotransferase, EC 2.7.4.8
   ATP + H+ + GMP → ADP + GDP  (cytosol)

15. 1-(5-Phosphoribosyl)-5-amino-4-carboxyimidazole:L-aspartate ligase (ADP-forming), EC 6.3.2.6
   ATP + L-Aspartate + 5'-Phosphoribosyl-4-carboxy-5-aminoimidazole → ADP + Phosphate + H+ + SAICAR  (cytosol)
   Genes: purC

16. XMP:pyrophosphate phosphoribosyltransferase, EC 2.4.2.22, 2.4.2.8
   PRPP + XAN → PPi + H+ + XMP  (cytosol)
   Genes: TERMP_RS02570

17. IMP:NAD+ oxidoreductase, EC 1.1.1.205
   H2O + NAD + IMP ⇌ NADH + H+ + XMP  (cytosol)
   Genes: guaB

18. Xanthosine-5'-phosphate:ammonia ligase (AMP-forming), EC 6.3.4.1, 6.3.5.2
   ATP + NH3 + XMP → PPi + AMP + 3 H+ + GMP  (cytosol)

19. ATP:IDP phosphotransferase, EC 2.7.4.6
   ATP + IDP ⇌ ADP + ITP  (cytosol)
   Genes: ndk

20. ATP:dGDP phosphotransferase, EC 2.7.4.6
   ATP + dGDP ⇌ ADP + dGTP  (cytosol)
   Genes: ndk

21. ADPribose ribophosphohydrolase, EC 3.6.1.-, 3.6.1.13, 3.6.1.21
   H2O + ADPribose → AMP + 2 H+ + ribose-5-phosphate  (cytosol)
   Genes: TERMP_RS03215

22. ATP:sulfate adenylyltransferase, EC 2.7.7.4
   ATP + Sulfate ⇌ PPi + APS  (cytosol)
   Genes: sat

23. ATP diphosphate-lyase (cyclizing; 3',5'-cyclic-AMP-forming), EC 4.6.1.1
   ATP → PPi + H+ + cAMP  (cytosol)
   Genes: (cyaB and cyaB) or (cyaB and cyaB)

24. ATP:dAMP phosphotransferase, EC 2.7.4.11, 2.7.4.3
   ATP + H+ + dAMP ⇌ ADP + dADP  (cytosol)
   Genes: TERMP_RS03290

25. ATP:dADP phosphotransferase, EC 2.7.4.6
   ATP + dADP ⇌ ADP + dATP  (cytosol)
   Genes: ndk

26. 5'-Phosphoribosylformylglycinamide:L-glutamine amido-ligase (ADP-forming), EC 6.3.5.3
   H2O + ATP + L-Glutamine + N-Formyl-GAR → ADP + Phosphate + L-Glutamate + H+ + 5'-Phosphoribosylformylglycinamidine  (cytosol)
   Genes: purL and purS and purQ

27. ATP:carbamate phosphotransferase, EC 2.7.2.2
   ATP + CO2 + NH3 ⇌ ADP + 2 H+ + Carbamoylphosphate  (cytosol)
   Genes: arcC

28. 2'-Deoxyguanosine 5'-triphosphate:oxydized-thioredoxin 2'-oxidoreductase, EC 1.17.4.2
   GTP + trdrd → H2O + dGTP + trdox  (cytosol)

29. 2'-Deoxyadenosine 5'-triphosphate:oxydized-thioredoxin 2'-oxidoreductase, EC 1.17.4.2
   ATP + trdrd → H2O + dATP + trdox  (cytosol)

Genes: purB, TERMP_RS03290, purE, purF, ndk, TERMP_RS05400, TERMP_RS02570, purC, TERMP_RS10070, TERMP_RS03215, purD, sat, cyaB, purM, guaB, purL, purS, purQ, arcC

Subsystem: Purine metabolism